Nucleotide interconversion in Neisseria shayeganii 871
Subsystem of AGORA2 Neisseria shayeganii 871, a genome-scale metabolic model of Neisseria shayeganii 871, version 2.01. It holds 38 reactions and 18 genes.
Reactions are grouped by the subsystem they have in other AGORA2 strains.

1. Adenylate Kinase, EC 2.7.4.3
   AMP + ATP <-> 2 ADP  (cytoplasm)
   Genes: HMPREF9371_RS03105

2. adenylate kinase (Inorganic triphosphate), EC 2.7.4.3
   AMP + triphosphate(5-) <-> ADP + Diphosphate  (cytoplasm)
   Genes: HMPREF9371_RS03105

3. Adenylate Cyclase, EC 4.6.1.1
   ATP -> 3,5-cyclic AMP(1-) + Diphosphate  (cytoplasm)
   Genes: HMPREF9371_RS02845 or HMPREF9371_RS02845

4. ADPribose Diphosphatase, EC 3.6.1.13
   ADPribose + H2O -> AMP + 2 H+ + alpha-D-Ribose 5-phosphate  (cytoplasm)
   Genes: HMPREF9371_RS01685

5. Adenylosuccinate Synthase, EC 6.3.4.4
   L-aspartate + GTP + IMP -> N6-(1,2-Dicarboxyethyl)-AMP + GDP + 2 H+ + phosphate  (cytoplasm)
   Genes: HMPREF9371_RS01025

6. Ap4A hydrolase, EC 3.6.1.41
   P(1),P(4)-bis(5-adenosyl) tetraphosphate(4-) + H2O -> 2 ADP + 2 H+  (cytoplasm)
   Genes: HMPREF9371_RS00900

7. 3, 5-Bisphosphate Nucleotidase, EC 3.1.3.7, 3.1.3.97
   H2O + adenosine 3,5-bismonophosphate(4-) -> AMP + phosphate  (cytoplasm)

8. Cytidylate Kinase (CMP), EC 2.7.4.14, 2.7.4.25
   ATP + CMP <-> ADP + CDP  (cytoplasm)
   Genes: HMPREF9371_RS00680

9. Nucleoside-Diphosphate Kinase (ATP:CDP), EC 2.7.4.6
   ATP + CDP <-> ADP + CTP  (cytoplasm)
   Genes: HMPREF9371_RS03975

10. dCTP deaminase, EC 3.5.4.13
   CTP + H2O + H+ -> Ammonium + UTP  (cytoplasm)
   Genes: HMPREF9371_RS08470

11. CTP Synthase (NH3), EC 6.3.4.2
   ATP + Ammonium + UTP -> ADP + CTP + 2 H+ + phosphate  (cytoplasm)
   Genes: HMPREF9371_RS01500

12. Nucleoside-Diphosphate Kinase (ATP:UDP), EC 2.7.4.6
   ATP + UDP <-> ADP + UTP  (cytoplasm)
   Genes: HMPREF9371_RS03975

13. Ribonucleoside-Diphosphate Reductase (CDP), EC 1.17.4.1
   CDP + Reduced thioredoxin -> dCDP + H2O + Oxidized thioredoxin  (cytoplasm)
   Genes: HMPREF9371_RS01720 or HMPREF9371_RS01730

14. Cytidylate Kinase (dCMP), EC 2.7.4.13, 2.7.4.14, 2.7.4.25
   ATP + dCMP <-> ADP + dCDP  (cytoplasm)
   Genes: HMPREF9371_RS00680

15. Nucleoside-Diphosphate Kinase (ATP:dCDP), EC 2.7.4.6
   ATP + dCDP <-> ADP + dCTP  (cytoplasm)
   Genes: HMPREF9371_RS03975

16. dCTP deaminase, EC 3.5.4.13
   dCTP + H2O + H+ -> dUTP + Ammonium  (cytoplasm)
   Genes: HMPREF9371_RS08470

17. Nucleoside-Diphosphate Kinase (ATP:dUDP), EC 2.7.4.6
   ATP + dUDP <-> ADP + dUTP  (cytoplasm)
   Genes: HMPREF9371_RS03975

18. Deoxyadenosine Kinase, EC 2.7.1.145, 2.7.1.74, 2.7.1.76
   ATP + 2-deoxyadenosine -> ADP + dAMP(2-) + H+  (cytoplasm)
   Genes: HMPREF9371_RS00125 and HMPREF9371_RS00125

19. ATP:AMP Phosphotransferase Ec:2.7.4.11
   ATP + dAMP(2-) <-> ADP + dADP  (cytoplasm)
   Genes: HMPREF9371_RS03105

20. guanylate kinase (GMPdATP), EC 2.7.4.8
   dATP + GMP <-> dADP + GDP  (cytoplasm)
   Genes: HMPREF9371_RS01505

21. Nucleoside-Diphosphate Kinase (ATP:dADP), EC 2.7.4.6
   ATP + dADP <-> ADP + dATP  (cytoplasm)
   Genes: HMPREF9371_RS03975

22. IMP Dehydrogenase, EC 1.1.1.205
   H2O + IMP + NAD+ -> H+ + NADH + Xanthosine 5-phosphate  (cytoplasm)
   Genes: HMPREF9371_RS01750

23. GMP Synthase, EC 6.3.5.2
   ATP + L-glutamine + H2O + Xanthosine 5-phosphate -> AMP + L-glutamate + GMP + 2 H+ + Diphosphate  (cytoplasm)
   Genes: HMPREF9371_RS01230

24. Guanylate Kinase (GMP:ATP), EC 2.7.4.8
   ATP + GMP <-> ADP + GDP  (cytoplasm)
   Genes: HMPREF9371_RS01505

25. Nucleoside-Diphosphate Kinase (ATP:GDP), EC 2.7.4.6
   ATP + GDP <-> ADP + GTP  (cytoplasm)
   Genes: HMPREF9371_RS03975

26. guanosine-3,5-bis(diphosphate) 3-diphosphatase, EC 3.1.7.2
   H2O + Guanosine 3,5-bis(diphosphate) -> GDP + Diphosphate  (cytoplasm)
   Genes: HMPREF9371_RS01515

27. Ribonucleoside-Diphosphate Reductase (ADP), EC 1.17.4.1
   ADP + Reduced thioredoxin -> dADP + H2O + Oxidized thioredoxin  (cytoplasm)
   Genes: HMPREF9371_RS01720 or HMPREF9371_RS01730

28. Ribonucleoside-Diphosphate Reductase (GDP), EC 1.17.4.1
   GDP + Reduced thioredoxin -> dGDP + H2O + Oxidized thioredoxin  (cytoplasm)
   Genes: HMPREF9371_RS01720 or HMPREF9371_RS01730

29. Deoxyguanylate Kinase (dGMP:ATP), EC 2.7.4.12, 2.7.4.13, 2.7.4.8
   ATP + dGMP <-> ADP + dGDP  (cytoplasm)
   Genes: HMPREF9371_RS01505

30. Nucleoside-Diphosphate Kinase (ATP:dGDP), EC 2.7.4.6
   ATP + dGDP <-> ADP + dGTP  (cytoplasm)
   Genes: HMPREF9371_RS03975

31. Ribonucleoside-Diphosphate Reductase (UDP), EC 1.17.4.1
   Reduced thioredoxin + UDP -> dUDP + H2O + Oxidized thioredoxin  (cytoplasm)
   Genes: HMPREF9371_RS01720 or HMPREF9371_RS01730

32. Thymidylate Synthase, EC 2.1.1.45
   dUMP + 5,10-Methylenetetrahydrofolate -> 7,8-Dihydrofolate + dTMP  (cytoplasm)
   Genes: HMPREF9371_RS06325

33. DTMP Kinase, EC 2.7.4.12, 2.7.4.13, 2.7.4.9
   ATP + dTMP -> ADP + dTDP  (cytoplasm)
   Genes: HMPREF9371_RS03295

34. Nucleoside-Diphosphate Kinase (ATP:dTDP), EC 2.7.4.6
   ATP + dTDP <-> ADP + dTTP  (cytoplasm)
   Genes: HMPREF9371_RS03975

35. UMP Kinase, EC 2.7.4.14, 2.7.4.22, 2.7.4.4
   ATP + UMP <-> ADP + UDP  (cytoplasm)

36. ATP:Deoxyguanosine 5-Phosphotransferase, EC 2.7.1.113
   ATP + Deoxyguanosine -> ADP + dGMP + H+  (cytoplasm)
   Genes: HMPREF9371_RS00125 and HMPREF9371_RS00125

37. ITPcytidine 5-phosphotransferase, EC 2.7.4.14
   Cytidine + ITP(3-) -> CMP + H+ + IDP(3-)  (cytoplasm)
   Genes: HMPREF9371_RS00680

38. Nucleoside-Diphosphate Kinase (ATP:IDP), EC 2.7.4.6
   ATP + IDP(3-) <-> ADP + ITP(3-)  (cytoplasm)
   Genes: HMPREF9371_RS03975